Valine, leucine and isoleucine degradation in unclassified Ruminococcus (metagenomic species pangenome msp_0451)
Subsystem of Gut microbiome atlas model msp_0451, a genome-scale metabolic model of unclassified Ruminococcus (metagenomic species pangenome msp_0451). It holds 4 reactions.
The model file names no subsystems; reactions are grouped by the subsystem or pathway that their identifiers have in BiGG, VMH, KEGG or MetaCyc, so a group may be only a fragment of its pathway.

1. L-Leucine:2-oxoglutarate aminotransferase (rxn00806), EC 2.6.1.42, 2.6.1.6, 2.6.1.67
   2-Oxoglutarate + L-Leucine <-> L-Glutamate + 4MOP  (cytosol)

2. L-Valine:2-oxoglutarate aminotransferase (rxn00903), EC 2.6.1.42, 2.6.1.6
   2-Oxoglutarate + L-Valine <-> L-Glutamate + 3-Methyl-2-oxobutanoate  (cytosol)

3. L-Isoleucine:2-oxoglutarate aminotransferase (rxn01575), EC 2.6.1.42
   2-Oxoglutarate + L-Isoleucine <-> L-Glutamate + 3MOP  (cytosol)

4. Propanoyl-CoA:carbon-dioxide ligase (ADP-forming) (rxn01355), EC 6.4.1.3
   ATP + Propionyl-CoA + H2CO3 -> ADP + Phosphate + H+ + D-methylmalonyl-CoA  (cytosol)